Peptidoglycan biosynthesis in Acidipropionibacterium jensenii

Class: Cell wall biogenesis. Proteins placed by automatic annotation (unreviewed entries).

Member: D-alanine--D-alanine ligase (EC 6.3.2.4). Genes: ddl_1 (NCTC13652_01002, A0A3Q9UIY9), ddl_2 (NCTC13652_01540, A0A3Q9UM29)
  2 D-alanine + ATP = D-alanyl-D-alanine + ADP + phosphate + H(+) [RHEA:11224]
Member: UDP-N-acetylmuramate dehydrogenase (EC 1.3.1.98). Genes: murB (NCTC13652_02214, A0A3S5EVB8)
  UDP-N-acetyl-alpha-D-muramate + NADP(+) = UDP-N-acetyl-3-O-(1-carboxyvinyl)-alpha-D-glucosamine + NADPH + H(+) [RHEA:12248]
Member: glutamate racemase (EC 5.1.1.3). Genes: racE (NCTC13652_02479, A0A3S4UZJ6)
  L-glutamate = D-glutamate [RHEA:12813]
Member: UDP-N-acetylmuramoyl-L-alanine--D-glutamate ligase (EC 6.3.2.9). Genes: murD (NCTC13652_00695, A0A3S4YW30)
  UDP-N-acetyl-alpha-D-muramoyl-L-alanine + D-glutamate + ATP = UDP-N-acetyl-alpha-D-muramoyl-L-alanyl-D-glutamate + ADP + phosphate + H(+) [RHEA:16429]
Member: UDP-N-acetylmuramate--L-alanine ligase (EC 6.3.2.8). Genes: murC (NCTC13652_00692, A0A448NX41)
  UDP-N-acetyl-alpha-D-muramate + L-alanine + ATP = UDP-N-acetyl-alpha-D-muramoyl-L-alanine + ADP + phosphate + H(+) [RHEA:23372]
Member: UDP-N-acetylmuramoyl-L-alanyl-D-glutamate--2,6-diaminopimelate ligase (EC 6.3.2.13). Genes: murE (NCTC13652_00698, A0A448NX52)
  UDP-N-acetyl-alpha-D-muramoyl-L-alanyl-D-glutamate + meso-2,6-diaminopimelate + ATP = UDP-N-acetyl-alpha-D-muramoyl-L-alanyl-gamma-D-glutamyl-meso-2,6-diaminopimelate + ADP + phosphate + H(+) [RHEA:23676]
Member: UDP-N-acetylmuramoyl-tripeptide--D-alanyl-D-alanine ligase (EC 6.3.2.10). Genes: murF (NCTC13652_00697, A0A448NXA3)
  D-alanyl-D-alanine + UDP-N-acetyl-alpha-D-muramoyl-L-alanyl-gamma-D-glutamyl-meso-2,6-diaminopimelate + ATP = UDP-N-acetyl-alpha-D-muramoyl-L-alanyl-gamma-D-glutamyl-meso-2,6-diaminopimeloyl-D-alanyl-D-alanine + ADP + phosphate + H(+) [RHEA:28374]
Member: phospho-N-acetylmuramoyl-pentapeptide-transferase (EC 2.7.8.13). Genes: mraY_1 (NCTC13652_00696, A0A3Q9UJX9)
  UDP-N-acetyl-alpha-D-muramoyl-L-alanyl-gamma-D-glutamyl-meso-2,6-diaminopimeloyl-D-alanyl-D-alanine + di-trans,octa-cis-undecaprenyl phosphate = di-trans,octa-cis-undecaprenyl diphospho-N-acetyl-alpha-D-muramoyl-L-alanyl-D-glutamyl-meso-2,6-diaminopimeloyl-D-alanyl-D-alanine + UMP [RHEA:28386]
Member: undecaprenyldiphospho-muramoylpentapeptide beta-N-acetylglucosaminyltransferase (EC 2.4.1.227). Genes: murG (NCTC13652_00693, A0A448NX55)
  di-trans,octa-cis-undecaprenyl diphospho-N-acetyl-alpha-D-muramoyl-L-alanyl-D-glutamyl-meso-2,6-diaminopimeloyl-D-alanyl-D-alanine + UDP-N-acetyl-alpha-D-glucosamine = di-trans,octa-cis-undecaprenyl diphospho-[N-acetyl-alpha-D-glucosaminyl-(1->4)]-N-acetyl-alpha-D-muramoyl-L-alanyl-D-glutamyl-meso-2,6-diaminopimeloyl-D-alanyl-D-alanine + UDP + H(+) [RHEA:31227]
Member: lipid II isoglutaminyl synthase (glutamine-hydrolyzing) (EC 6.3.5.13); glutaminase (EC 3.5.1.2). Genes: cobQ_1 (NCTC13652_02494, A0A3Q9UQD4)
  beta-D-GlcNAc-(1->4)-Mur2Ac(oyl-L-Ala-gamma-D-Glu-L-Lys-D-Ala-D-Ala)-di-trans,octa-cis-undecaprenyl diphosphate + L-glutamine + ATP + H2O = beta-D-GlcNAc-(1->4)-Mur2Ac(oyl-L-Ala-D-isoglutaminyl-L-Lys-D-Ala-D-Ala)-di-trans,octa-cis-undecaprenyl diphosphate + L-glutamate + ADP + phosphate + H(+) [RHEA:57928]
  L-glutamine + H2O = L-glutamate + NH4(+) [RHEA:15889]
Member: lipid II isoglutaminyl synthase (glutamine-hydrolyzing) (EC 6.3.5.13). Genes: murT (NCTC13652_02495, A0A448P249)
  beta-D-GlcNAc-(1->4)-Mur2Ac(oyl-L-Ala-gamma-D-Glu-L-Lys-D-Ala-D-Ala)-di-trans,octa-cis-undecaprenyl diphosphate + L-glutamine + ATP + H2O = beta-D-GlcNAc-(1->4)-Mur2Ac(oyl-L-Ala-D-isoglutaminyl-L-Lys-D-Ala-D-Ala)-di-trans,octa-cis-undecaprenyl diphosphate + L-glutamate + ADP + phosphate + H(+) [RHEA:57928]
  beta-D-GlcNAc-(1->4)-Mur2Ac(oyl-L-Ala-gamma-D-O-P-Glu-L-Lys-D-Ala-D-Ala)-di-trans,octa-cis-undecaprenyl diphosphate + NH4(+) = beta-D-GlcNAc-(1->4)-Mur2Ac(oyl-L-Ala-D-isoglutaminyl-L-Lys-D-Ala-D-Ala)-di-trans,octa-cis-undecaprenyl diphosphate + phosphate + H(+) [RHEA:57932]
  beta-D-GlcNAc-(1->4)-Mur2Ac(oyl-L-Ala-gamma-D-Glu-L-Lys-D-Ala-D-Ala)-di-trans,octa-cis-undecaprenyl diphosphate + ATP = beta-D-GlcNAc-(1->4)-Mur2Ac(oyl-L-Ala-gamma-D-O-P-Glu-L-Lys-D-Ala-D-Ala)-di-trans,octa-cis-undecaprenyl diphosphate + ADP [RHEA:59488]
Other members. Genes: NCTC13652_01490 (A0A3S4VJE6), NCTC13652_02083 (A0A3S4W9E1), NCTC13652_02082 (A0A3S4YQB4), NCTC13652_01470 (A0A448NZ97)
